Pyridoxal 5'-phosphate salvage in Phtheirospermum japonicum

Class: Cofactor metabolism. Proteins placed by automatic annotation (unreviewed entries).

Other members. Genes: PHJA_001991000 (A0A830CW36), PHJA_002200400 (A0A830CWN0)
